pentose phosphate pathway

Organism: Physcomitrella patens
Source: MossCyc enzyme list, placed on PMN pathways by enzyme name (computationally predicted pathway/genome database)

Identifier: PENTOSE-P-PWY
Synonyms: pentose shunt; hexose monophosphate shunt; phosphogluconate pathway; superpathway of oxidative and non-oxidative branches of pentose phosphate pathway
Pathway class: Pentose Phosphate Pathways
Sub-pathways: pentose phosphate pathway (non-oxidative branch); pentose phosphate pathway (oxidative branch) I
Evidence in the reference record: computational

Summary (from the reference record of this pathway):
General Information: The pentose phosphate pathway is an alternative way of oxidizing glucose. This oxidation is coupled with NADPH synthesis. The pathway has two primary reaction sequences: the pentose phosphate pathway (oxidative branch) I and the pentose phosphate pathway (non-oxidative branch). In the former, β-D-glucose 6-phosphate is oxidized to D-ribulose 5-phosphate; this step is the source of reducing equivalents for biosynthesis reactions in the shape of NADPH. The subsequent non-oxidative portion represents a series of transaldolase and transketolase reactions, in which D-ribulose 5-phosphate is converted into β-D-fructofuranose 6-phosphate and D-glyceraldehyde 3-phosphate. As a result this pathway is a source of reducing power and is also important for the conversion of hexoses to pentoses. This pathway is usually understood to be cytosolic. However, it was shown in spinach that the complete set of pentose phosphate pathway enzymes could be found in the chloroplasts of leaf cells, whereas only enzymes covering the first two steps of the pathway could be found in the cytosol [PMID 12228497].

Reaction steps:
[pentose phosphate pathway (oxidative branch) I]
1. D-glucopyranose 6-phosphate + NADP+ => 6-phospho D-glucono-1,5-lactone + NADPH + H+ (EC 1.1.1.49; GLU6PDEHYDROG-RXN)
   enzyme: NADP+-dependent glucose-6-phosphate dehydrogenase, encoded by Pp3c10_3450, Pp3c20_10460, Pp3s46_190, Pp3c11_23190, Pp3c23_16910, Pp3c14_13300, Pp3c14_2990, Pp3c1_23260, Pp3c7_2490, Pp3c24_8780
2. 6-phospho D-glucono-1,5-lactone + H2O => H+ + D-gluconate 6-phosphate (EC 3.1.1.31; 6PGLUCONOLACT-RXN)
   enzyme: 6-phosphogluconolactonase, encoded by Pp3c2_37930, Pp3c24_17310
3. D-gluconate 6-phosphate + NADP+ => D-ribulose 5-phosphate + CO2 + NADPH (EC 1.1.1.44; RXN-9952)
   enzyme: 6-phosphogluconate dehydrogenase, decarboxylating, encoded by Pp3c13_21630, Pp3c2_17480, Pp3c4_24300, Pp3c15_23960, Pp3c12_10460, Pp3c9_24310, Pp3c3_12010
[pentose phosphate pathway (non-oxidative branch)]
4. D-ribulose 5-phosphate <=> D-xylulose 5-phosphate (EC 5.1.3.1; RIBULP3EPIM-RXN)
   enzyme: ribulose-phosphate 3-epimerase, encoded by Pp3c11_3710, Pp3c18_13640, Pp3s30_31, Pp3c1_8270, Pp3c7_23810
5. D-ribulose 5-phosphate <=> D-ribose 5-phosphate (EC 5.3.1.6; RIB5PISOM-RXN)
   enzyme: ribose-5-phosphate isomerase, encoded by Pp3c6_4500, Pp3c5_21490, Pp3c5_830, Pp3c19_7350, Pp3c16_10280, Pp3c16_13350, Pp3c1_400
6. D-ribose 5-phosphate + D-xylulose 5-phosphate <=> D-sedoheptulose 7-phosphate + D-glyceraldehyde 3-phosphate (EC 2.2.1.1; 1TRANSKETO-RXN)
   enzyme: transketolase, encoded by Pp3c10_10680, Pp3c10_10220, Pp3c5_1370, Pp3c9_3690, Pp3c15_10830
   follows step 4
7. D-sedoheptulose 7-phosphate + D-glyceraldehyde 3-phosphate <=> β-D-fructofuranose 6-phosphate + D-erythrose 4-phosphate (EC 2.2.1.2; TRANSALDOL-RXN)
   enzyme: transaldolase, encoded by Pp3c26_4790, Pp3c3_15390, Pp3c24_16190, Pp3c15_6350
8. D-erythrose 4-phosphate + D-xylulose 5-phosphate <=> β-D-fructofuranose 6-phosphate + D-glyceraldehyde 3-phosphate (EC 2.2.1.1; 2TRANSKETO-RXN)
   enzyme: transketolase, encoded by Pp3c10_10680, Pp3c10_10220, Pp3c5_1370, Pp3c9_3690, Pp3c15_10830

Genes (40): Pp3c10_3450, Pp3c20_10460, Pp3s46_190, Pp3c11_23190, Pp3c23_16910, Pp3c14_13300, Pp3c14_2990, Pp3c1_23260, Pp3c7_2490, Pp3c24_8780, Pp3c2_37930, Pp3c24_17310, Pp3c13_21630, Pp3c2_17480, Pp3c4_24300, Pp3c15_23960, Pp3c12_10460, Pp3c9_24310, Pp3c3_12010, Pp3c11_3710, Pp3c18_13640, Pp3s30_31, Pp3c1_8270, Pp3c7_23810, Pp3c6_4500, Pp3c5_21490, Pp3c5_830, Pp3c19_7350, Pp3c16_10280, Pp3c16_13350, Pp3c1_400, Pp3c10_10680, Pp3c10_10220, Pp3c5_1370, Pp3c9_3690, Pp3c15_10830, Pp3c26_4790, Pp3c3_15390, Pp3c24_16190, Pp3c15_6350
